UMP biosynthesis via salvage pathway in Lottiidibacillus patelloidae

Class: Pyrimidine metabolism. Proteins placed by automatic annotation (unreviewed entries).

Sub-pathway: UMP from uracil
Step 1 of 1: uracil phosphoribosyltransferase (EC 2.4.2.9). Genes: upp (CIB95_11240, A0A263BSU7)
  UMP + diphosphate = 5-phospho-alpha-D-ribose 1-diphosphate + uracil [RHEA:13017]

Sub-pathway: UMP from uridine
Step 1 of 1: uridine/cytidine kinase (EC 2.7.1.48). Genes: udk (CIB95_05405, A0A263BVM1)
  cytidine + ATP = CMP + ADP + H(+) [RHEA:24674]
  uridine + ATP = UMP + ADP + H(+) [RHEA:16825]
